Organism: Ananas comosus. Proteins placed by automatic annotation (unreviewed entries).

Sub-pathway: L-cysteine from L-serine
Step 1 of 2: serine O-acetyltransferase (EC 2.3.1.30). Genes: LOC109721928 (A0A6P5GB08)
  L-serine + acetyl-CoA = O-acetyl-L-serine + CoA [RHEA:24560]

Not placed at a step:
Other members. Genes: LOC109707596 (A0A6P5EM82), LOC109721121 (A0A6P5G8H6)

Pathway: L-cysteine biosynthesis (amino-acid biosynthesis) in Ananas comosus.
